Glycine biosynthesis in Pseudorhodoferax soli

Class: Amino-acid biosynthesis. Proteins placed by automatic annotation (unreviewed entries).

Sub-pathway: glycine from L-serine
Step 1 of 1: glycine hydroxymethyltransferase (EC 2.1.2.1). Genes: glyA (DES41_102184, A0A368Y4V8)
  (6R)-5,10-methylene-5,6,7,8-tetrahydrofolate + glycine + H2O = (6S)-5,6,7,8-tetrahydrofolate + L-serine [RHEA:15481]
